# Thyroid hormone synthesis - Sorex fumeus (smoky shrew)
KEGG pathway sfum04918
Organism: Sorex fumeus (smoky shrew) (Eukaryotes > Animals > Mammals > Eulipotyphla)
Genes are placed on KEGG's reference pathway by orthology. The organism may not use every step.
Class: Organismal Systems > Endocrine system

Interactions and regulation (reference wiring, genes placed by orthology):
* TSHB/CGA activates TSHR.
* TSHR activates 130017394 [GNAS]/130017428 [GNAS] and 130027969 [GNAQ].
* 130027969 [GNAQ] activates PLCB1 group (PLCB1, PLCB4, PLCB3, PLCB2).
* PLCB1 group activates Diacylglycerol and D-myo-Inositol 1,4,5-trisphosphate.
* D-myo-Inositol 1,4,5-trisphosphate activates ITPR1/ITPR2/ITPR3.
* Diacylglycerol activates PRKCA/PRKCB/PRKCG.
* PRKCA/PRKCB/PRKCG activates PAX8 and CREB1 group (CREB1, ATF2, ATF4, CREB3, CREB3L3, CREB3L4, CREB3L2, CREB3L1, CREB5, ATF6B).
* CREB1 group induces expression of TG.
* PAX8 induces expression of TG.
* 130017394 [GNAS]/130017428 [GNAS] activates ADCY2 group (ADCY2, ADCY3, ADCY4, ADCY5, ADCY6, ADCY7, ADCY8, ADCY9, 130017598 [ADCY1]).
* ADCY2 group activates 3',5'-Cyclic AMP.
* 3',5'-Cyclic AMP activates PRKACA/PRKACB.
* PRKACA/PRKACB activates PAX8 and CREB1 group.
* 130024386 [ASGR1] binds TG.
* DUOXA2 activates DUOX2/130041516 [DUOX].
* 3-Iodo-L-tyrosine binds TG.
* 3,5-Diiodo-L-tyrosine binds TG.
* Triiodothyronine binds TG.
* Thyroxine binds TG.
* LRP2 binds TG.

Genes:
* GSR (130026042): (RefSeq) glutathione reductase, mitochondrial [K00383; EC 1.8.1.7]
* TPO (130034800): (RefSeq) thyroid peroxidase [K00431; EC 1.11.1.8]
* GPX8 (130021407): (RefSeq) probable glutathione peroxidase 8 isoform X1 [K00432; EC 1.11.1.9]
* GPX3 (130021533): (RefSeq) glutathione peroxidase 3 [K00432; EC 1.11.1.9]
* GPX7 (130031093): (RefSeq) glutathione peroxidase 7 [K00432; EC 1.11.1.9]
* GPX1 (130037530): (RefSeq) glutathione peroxidase 1 [K00432; EC 1.11.1.9]
* GPX6 (130040167): (RefSeq) glutathione peroxidase 6 [K00432; EC 1.11.1.9]
* GPX2 (130041755): (RefSeq) glutathione peroxidase 2 [K00432; EC 1.11.1.9]
* FXYD2 (130016834): sodium/potassium-transporting ATPase subunit gamma (FXYD domain-containing ion transport regulator 2) [K01538]
* 130018936: sodium\/potassium-transporting ATPase subunit alpha-2 [K01539; EC 7.2.2.13]
* ATP1A3 (130044157): (RefSeq) sodium\/potassium-transporting ATPase subunit alpha-3 [K01539; EC 7.2.2.13]
* 130045044: sodium\/potassium-transporting ATPase subunit alpha-2 [K01539; EC 7.2.2.13]
* 130045045: sodium\/potassium-transporting ATPase subunit alpha-2-like [K01539; EC 7.2.2.13]
* ATP1A1 (130046143): (RefSeq) sodium\/potassium-transporting ATPase subunit alpha-1 [K01539; EC 7.2.2.13]
* ATP1B1 (130017801): sodium/potassium-transporting ATPase subunit beta [K01540]
* ATP1B2 (130024226): sodium/potassium-transporting ATPase subunit beta [K01540]
* ATP1B3 (130030032): sodium/potassium-transporting ATPase subunit beta [K01540]
* ATP1B4 (130034229): sodium/potassium-transporting ATPase subunit beta [K01540]
* PRKCA (130035553): (RefSeq) protein kinase C alpha type [K02677; EC 2.7.11.13]
* TSHR (130041889): thyrotropin receptor [K04249]
* PRKACA (130028691): cAMP-dependent protein kinase catalytic subunit alpha [K04345; EC 2.7.11.11]
* PRKACB (130032069): cAMP-dependent protein kinase catalytic subunit beta isoform X1 [K04345; EC 2.7.11.11]
* ATF4 (130044847): cyclic AMP-dependent transcription factor ATF-4 [K04374]
* ATF2 (130019652): cyclic AMP-dependent transcription factor ATF-2 [K04450]
* 130017394: guanine nucleotide-binding protein G(s) subunit alpha isoform X1 [K04632]
* 130017428: neuroendocrine secretory protein 55-like [K04632]
* 130027969: guanine nucleotide-binding protein G(q) subunit alpha [K04634]
* ITPR1 (130037731): inositol 1,4,5-triphosphate receptor type 1 [K04958]
* ITPR2 (130042468): inositol 1,4,5-triphosphate receptor type 2 [K04959]
* ITPR3 (130040240): inositol 1,4,5-triphosphate receptor type 3 [K04960]
* TSHB (130046218): thyrotropin subunit beta [K05251]
* PLCB1 (130030026): (RefSeq) 1-phosphatidylinositol 4,5-bisphosphate phosphodiesterase beta-1 isoform X1 [K05858; EC 3.1.4.11]
* PLCB4 (130030099): (RefSeq) 1-phosphatidylinositol 4,5-bisphosphate phosphodiesterase beta-4 isoform X1 [K05858; EC 3.1.4.11]
* PLCB3 (130039789): (RefSeq) 1-phosphatidylinositol 4,5-bisphosphate phosphodiesterase beta-3 [K05858; EC 3.1.4.11]
* PLCB2 (130041441): (RefSeq) 1-phosphatidylinositol 4,5-bisphosphate phosphodiesterase beta-2 [K05858; EC 3.1.4.11]
* CREB1 (130020896): cyclic AMP-responsive element-binding protein 1 isoform X1 [K05870]
* LRP2 (130019800): (RefSeq) low-density lipoprotein receptor-related protein 2 [K06233]
* 130017598: adenylate cyclase type 1 [K08041; EC 4.6.1.1]
* ADCY2 (130018356): (RefSeq) adenylate cyclase type 2 [K08042; EC 4.6.1.1]
* ADCY3 (130031339): (RefSeq) adenylate cyclase type 3 [K08043; EC 4.6.1.1]
* ADCY4 (130041522): (RefSeq) adenylate cyclase type 4 [K08044; EC 4.6.1.1]
* ADCY5 (130034999): adenylate cyclase type 5 [K08045; EC 4.6.1.1]
* ADCY6 (130029208): (RefSeq) adenylate cyclase type 6 isoform X1 [K08046; EC 4.6.1.1]
* ADCY7 (130043807): (RefSeq) adenylate cyclase type 7 isoform X1 [K08047; EC 4.6.1.1]
* ADCY8 (130037605): (RefSeq) adenylate cyclase type 8 isoform X1 [K08048; EC 4.6.1.1]
* ADCY9 (130042783): (RefSeq) adenylate cyclase type 9 [K08049; EC 4.6.1.1]
* CANX (130024865): (RefSeq) calnexin isoform X1 [K08054]
* CGA (130033556): glycoprotein hormones alpha chain [K08522]
* CREB5 (130027313): cyclic AMP-responsive element-binding protein 5 isoform X1 [K09047]
* CREB3 (130026323): cyclic AMP-responsive element-binding protein 3 [K09048]
* CREB3L3 (130028912): cyclic AMP-responsive element-binding protein 3-like protein 3 isoform X1 [K09048]
* CREB3L4 (130031452): cyclic AMP-responsive element-binding protein 3-like protein 4 [K09048]
* CREB3L2 (130032444): cyclic AMP-responsive element-binding protein 3-like protein 2 isoform X1 [K09048]
* CREB3L1 (130038985): cyclic AMP-responsive element-binding protein 3-like protein 1 [K09048]
* ATF6B (130035331): cyclic AMP-dependent transcription factor ATF-6 beta [K09049]
* PAX8 (130034279): paired box protein 8 [K09293]
* NKX2-1 (130041845): homeobox protein Nkx-2.1 [K09342]
* FOXE1 (130026297): forkhead box protein E [K09398]
* FOXE3 (130031016): forkhead box protein E [K09398]
* HSP90B1 (130024004): (RefSeq) endoplasmin [K09487]
* 130042732: endoplasmic reticulum chaperone BiP [K09490; EC 5.6.1.10]
* HSPA5 (130045805): (RefSeq) endoplasmic reticulum chaperone BiP [K09490; EC 5.6.1.10]
* PDIA4 (130016008): (RefSeq) protein disulfide-isomerase A4 [K09582; EC 5.3.4.1]
* 130024386: asialoglycoprotein receptor 1 [K10063]
* TG (130021426): thyroglobulin [K10809]
* 130041516: dual oxidase 1 [K13411; EC 1.6.3.1, 1.11.1.-]
* DUOX2 (130041594): (RefSeq) dual oxidase 2 [K13411; EC 1.6.3.1, 1.11.1.-]
* SLC26A4 (130027524): solute carrier family 26 (sodium-independent chloride/iodide transporter), member 4 [K14702]
* IYD (130034615): (RefSeq) iodotyrosine deiodinase 1 [K17231; EC 1.21.1.1]
* DUOXA2 (130041748): (RefSeq) dual oxidase maturation factor 2 [K17232]
* PRKCB (130045897): (RefSeq) protein kinase C beta type isoform X1 [K19662; EC 2.7.11.13]
* PRKCG (130043464): (RefSeq) protein kinase C gamma type [K19663; EC 2.7.11.13]
* TTR (130045373): transthyretin [K20731]
* SERPINA7 (130034270): thyroxine-binding globulin [K20734]
